Coenzyme A biosynthesis in Shigella dysenteriae Sd197

Class: Cofactor biosynthesis. Proteins placed by automatic annotation (unreviewed entries).

Sub-pathway: CoA from (R)-pantothenate
Step 3 of 5: phosphopantothenoylcysteine decarboxylase (EC 4.1.1.36); phosphopantothenate--cysteine ligase (CTP) (EC 6.3.2.5). Genes: dfp (SDY_4069, Q329L8)
  N-[(R)-4-phosphopantothenoyl]-L-cysteine + H(+) = (R)-4'-phosphopantetheine + CO2 [RHEA:16793]
  (R)-4'-phosphopantothenate + L-cysteine + CTP = N-[(R)-4-phosphopantothenoyl]-L-cysteine + CMP + diphosphate + H(+) [RHEA:19397]
